Organism: Anthoscopus minutus. Proteins placed by automatic annotation (unreviewed entries).

Other members. Genes: Cox6a1 (ANTMIN_R01478, A0A7L2DWI4), Cox4i1 (ANTMIN_R10461, A0A7L2E5A8), Cox5a (ANTMIN_R08793, A0A7L2EF28), Cox8a (ANTMIN_R05644, A0A7L2EFT0), Cox7b (ANTMIN_R06147, A0A7L2EJG9), Cox7c (ANTMIN_R09725, A0A7L2EPY7)

Pathway: oxidative phosphorylation (energy metabolism) in Anthoscopus minutus.
